# Cell division > cytokinesis > phragmoplast disassembly > Katanin ATP-dependent microtubule severing complex > regulatory component

Organism: Spirodela polyrhiza
Source: MapMan bin assignment (MapMan store resource 545)

Genes assigned to this bin (2):
- spipo1g0040300
- spipo7g0000900

Identifier: 13.4.4.2.2
Parent bin: Cell division > cytokinesis > phragmoplast disassembly > Katanin ATP-dependent microtubule severing complex
